Tricarboxylic acid cycle in Dyella choica

Class: Carbohydrate metabolism. Proteins placed by automatic annotation (unreviewed entries).

Sub-pathway: isocitrate from oxaloacetate
Step 1 of 2: citrate synthase (unknown stereospecificity) (EC 2.3.3.16); citrate (Si)-synthase (EC 2.3.3.1). Genes: EKH80_13095 (A0A432M4K2)
  oxaloacetate + acetyl-CoA + H2O = citrate + CoA + H(+) [RHEA:16845]
Step 1 of 2: citrate synthase (unknown stereospecificity) (EC 2.3.3.16); citrate (Si)-synthase (EC 2.3.3.1); 2-methylcitrate synthase (EC 2.3.3.5). Genes: EKH80_22180 (A0A432LZW5)
  oxaloacetate + acetyl-CoA + H2O = citrate + CoA + H(+) [RHEA:16845]
  propanoyl-CoA + oxaloacetate + H2O = (2S,3S)-2-methylcitrate + CoA + H(+) [RHEA:23780]
Step 2 of 2: aconitate hydratase (EC 4.2.1.3). Genes: acnA (EKH80_23240, A0A432LZB8)
  citrate = D-threo-isocitrate [RHEA:10336]
Step 2 of 2: aconitate hydratase (EC 4.2.1.3); 2-methylisocitrate dehydratase (EC 4.2.1.99). Genes: acnB (EKH80_23245, A0A432LZB9)
  citrate = D-threo-isocitrate [RHEA:10336]
  (2S,3R)-3-hydroxybutane-1,2,3-tricarboxylate = 2-methyl-cis-aconitate + H2O [RHEA:17941]

Sub-pathway: succinate from succinyl-CoA (ligase route)
Step 1 of 1: succinate--CoA ligase (ADP-forming) (EC 6.2.1.5); succinate--CoA ligase (GDP-forming) (EC 6.2.1.4). Genes: sucC (EKH80_08275, A0A3S0RL80), sucD (EKH80_08280, A0A432M865)
  succinate + ATP + CoA = succinyl-CoA + ADP + phosphate [RHEA:17661]
  GTP + succinate + CoA = succinyl-CoA + GDP + phosphate [RHEA:22120]

Sub-pathway: fumarate from succinate (eukaryal route)
Step 1 of 1: succinate dehydrogenase (EC 1.3.5.1). Genes: EKH80_00970 (A0A432MAN5)
  a quinone + succinate = fumarate + a quinol [RHEA:40523]

Sub-pathway: (S)-malate from fumarate
Step 1 of 1: fumarate hydratase (EC 4.2.1.2). Genes: fumC (EKH80_00520, A0A3S0Q6X1)
  (S)-malate = fumarate + H2O [RHEA:12460]

Not placed at a step:
Other members. Genes: EKH80_22170 (A0A432LZW3), sdhD (EKH80_00975, A0A432MAT8)
